# RNA degradation - Polynucleobacter tropicus
KEGG pathway ptrp03018
Organism: Polynucleobacter tropicus (Prokaryotes > Bacteria > Betaproteobacteria > Polynucleobacter)
The steps and any description are KEGG's general ones. This genome's genes are matched to them by orthology.
Class: Genetic Information Processing > Folding, sorting and degradation

The correct processing, quality control and turnover of cellular RNA molecules are critical to many aspects in the expression of genetic information. In eukaryotes, two major pathways of mRNA decay exist and both pathways are initiated by poly(A) shortening of the mRNA. In the 5' to 3' pathway, this is followed by decapping which then permits the 5' to 3' exonucleolytic degradation of transcripts. In the 3' to 5' pathway, the exosome, a large multisubunit complex, plays a key role. The exosome exists in archaeal cells, too. In bacteria, endoribonuclease E, a key enzyme involved in RNA decay and processing, organizes a protein complex called degradosome. RNase E or R interacts with the phosphate-dependent exoribonuclease polynucleotide phosphorylase, DEAD-box helicases, and additional factors in the RNA-degrading complex.

## Genes
* DCO17_01035: RNA pyrophosphohydrolase [K08311; EC 3.6.1.-]
* DCO17_02040: ribonuclease E/G [K08300; EC 3.1.26.12]
* DCO17_05335: phosphopyruvate hydratase [K01689; EC 4.2.1.11]
* pnp (DCO17_04740): polyribonucleotide nucleotidyltransferase [K00962; EC 2.7.7.8]
* DCO17_03625: ATP-dependent RNA helicase [K11927; EC 5.6.2.7]
* rnr (DCO17_06430): ribonuclease R [K12573; EC 3.1.13.1]
* DCO17_06915: transcription termination factor Rho [K03628]
* DCO17_08850: molecular chaperone DnaK [K04043]
* groL (DCO17_09015): chaperonin GroEL [K04077; EC 5.6.1.7]
* DCO17_06500: RNA chaperone Hfq [K03666]
* ppk2 (DCO17_08200): polyphosphate kinase 2 [K22468; EC 2.7.4.34]
* DCO17_08830: polynucleotide adenylyltransferase PcnB [K00970; EC 2.7.7.19]
